A KEGG organism pathway
Organism: Aminobacter niigataensis (Prokaryotes > Bacteria > Alphaproteobacteria > Aminobacter)
Genes are placed on KEGG's reference pathway by orthology. The organism may not use every step.

## Reactions
* Malonyl-CoA + Acyl-carrier protein => Malonyl-[acyl-carrier protein]. Malonyl-CoA + Acyl-carrier protein <=> CoA + Malonyl-[acyl-carrier protein] (R01626, EC 2.3.1.39). Catalysed by [acyl-carrier-protein] S-malonyltransferase: fabD (AMD1_4232).
* Apo-[acyl-carrier protein] => Acyl-carrier protein. CoA + Apo-[acyl-carrier protein] <=> Adenosine 3',5'-bisphosphate + Acyl-carrier protein (R01625, EC 2.7.8.7). Catalysed by holo-[acyl-carrier protein] synthase: acpS (AMD1_4327).

## Other genes on the map
* acpP (AMD1_4230): acyl carrier protein [K02078]

Name of this pathway: Mycolic acid biosynthesis - Aminobacter niigataensis
KEGG pathway anj00074
Class: Metabolism > Lipid metabolism

Mycolic acids are alpha-alkyl, beta-hydroxy long-chain fatty acids, which are essential components of the cell walls of mycobacteria and related bacteria such as Nocardia and Rhodococcus. The structures of mycolic acids are composed of a meromycolic chain and an alpha-branch. Functional groups and carbon chain lengths vary depending on the genus, species and strain levels of bacteria. Corynebacteria also synthesize mycolic acids, called corynomycolic acids, which are shorter and less modified than mycobacterial mycolic acids. In mycobacteria, the biosynthetic pathway starts with de novo synthesis and elongation of fatty acids by FAS I and FAS II, respectively. FAS II products undergo further elongation, desaturation and modification to produce meromycolic acids, while carboxylation of very-long-chain acyl-CoA further elongated by FAS I yields carboxyacyl-CoA (alpha-branch). Mycolic beta-ketoester formed by condensation of the activated meromycolic chain and the carboxylated acyl chain, upon reduction, leads to the mature mycolate, TMM (trehalose monomycolate). Mycolyltransferase (Ag85) then catalyzes the transfer of a mycolate from TMM to the cell wall arabinogalactan and to other TMMs to form mAGP and TDM (trehalose dimycolate), respectively.
